MapMan bin: Nutrient uptake > phosphorus assimilation > phosphate uptake
Species: Manihot esculenta
Database: MapMan bin assignment (MapMan store resource 540)
Identifier: 25.3.2
Parent bin: Nutrient uptake > phosphorus assimilation
Child terms with annotated genes: Nutrient uptake > phosphorus assimilation > phosphate uptake > phosphate transporter (PHT1) (12); Nutrient uptake > phosphorus assimilation > phosphate uptake > phosphate transporter (PHO1) (8); Nutrient uptake > phosphorus assimilation > phosphate uptake > phosphate transporter trafficking factor (PHF1) (3)

Nutrient uptake > phosphorus assimilation > phosphate uptake > phosphate transporter (PHT1) (12):
LOC110601260, LOC110601817, LOC110602370, LOC110602759, LOC110606135, LOC110610694, LOC110610840, LOC110618107, LOC110624670, LOC110628575, LOC110629455, LOC110630200

Nutrient uptake > phosphorus assimilation > phosphate uptake > phosphate transporter (PHO1) (8):
- LOC110600886 (phosphate transporter PHO1)
- LOC110609757 (phosphate transporter PHO1 homolog 9)
- LOC110612002 (phosphate transporter PHO1)
- LOC110615066 (phosphate transporter PHO1 homolog 3)
- LOC110617707 (phosphate transporter PHO1 homolog 1)
- LOC110618660 (phosphate transporter PHO1 homolog 9)
- LOC110622831 (phosphate transporter PHO1 homolog 10)
- LOC110623783 (phosphate transporter PHO1 homolog 3-like)

Nutrient uptake > phosphorus assimilation > phosphate uptake > phosphate transporter trafficking factor (PHF1) (3):
LOC110602533, LOC110605675, LOC110625288
